Urea degradation in Mycolicibacterium rutilum

Class: Nitrogen metabolism. Proteins placed by automatic annotation (unreviewed entries).

Sub-pathway: CO(2) and NH(3) from urea (urease route)
Step 1 of 1: urease (EC 3.5.1.5). Genes: ureB (SAMN04489835_2314, A0A1H6JMQ6), ureC (SAMN04489835_2313, A0A1H6JWL4), ureB (SAMN04489835_4109, A0A1H6KSH5), ureC (SAMN04489835_4108, A0A1H6KZV4), ureA (SAMN04489835_4110, A0A1H6L2W6)
  urea + 2 H2O + H(+) = hydrogencarbonate + 2 NH4(+) [RHEA:20557]
